# Tyrosine metabolism - Limnobacter thiooxidans
KEGG pathway lto00350
Organism: Limnobacter thiooxidans (Prokaryotes > Bacteria > Betaproteobacteria > Limnobacter)
Genes are placed on KEGG's reference pathway by orthology. The organism may not use every step.
Class: Metabolism > Amino acid metabolism

## Reactions
- L-Tyrosine <=> 3-(4-Hydroxyphenyl)pyruvate. L-Tyrosine + 2-Oxoglutarate <=> 3-(4-Hydroxyphenyl)pyruvate + L-Glutamate (R00734, EC 2.6.1.1, 2.6.1.9). Catalysed by aspartate aminotransferase: RGQ30_11420; histidinol-phosphate aminotransferase: hisC_1 (RGQ30_03570), hisC_2 (RGQ30_08340).
- 5-Carboxymethyl-2-hydroxymuconate <=> 5-Carboxy-2-oxohept-3-enedioate (R04379, EC 5.3.3.10). Catalysed by 5-carboxymethyl-2-hydroxymuconate isomerase: RGQ30_09840.
- Succinate semialdehyde => Succinate. Succinate semialdehyde + NAD+ + H2O <=> Succinate + NADH + H+ (R00713, EC 1.2.1.16). Catalysed by succinate-semialdehyde dehydrogenase / glutarate-semialdehyde dehydrogenase: RGQ30_07220.
- Succinate semialdehyde => Succinate. Succinate semialdehyde + NADP+ + H2O <=> Succinate + NADPH + H+ (R00714, EC 1.2.1.16, 1.2.1.79). Catalysed by succinate-semialdehyde dehydrogenase / glutarate-semialdehyde dehydrogenase: RGQ30_07220.
- 3,4-Dihydroxyphenylethyleneglycol <=> 3,4-Dihydroxymandelaldehyde. 3,4-Dihydroxyphenylethyleneglycol + NAD+ <=> 3,4-Dihydroxymandelaldehyde + NADH + H+ (R04880, EC 1.1.1.1). Catalysed by S-(hydroxymethyl)glutathione dehydrogenase / alcohol dehydrogenase: RGQ30_08190.
